EMBL GEMs Natribacillus halophilus DSM 21771: Membrane Metabolism
Organism: Natribacillus halophilus DSM 21771
9 reactions and 1 gene.
The model file names no subsystems; reactions are grouped by the subsystem or pathway that their identifiers have in BiGG, VMH, KEGG or MetaCyc, so a group may be only a fragment of its pathway.

1. FASm220
   3 H+ + (S)-Methylmalonyl-CoA + 2 NADPH + Arachidic acid → CO2 + CoA + H2O + 2 NADP+ + Methyl behenic acid  (cytosol)
   Genes: WP_090398651.1

2. FASm240
   3 H+ + (S)-Methylmalonyl-CoA + 2 NADPH + Methyl behenic acid → CO2 + CoA + H2O + 2 NADP+ + Dimethyl lignoceric acid  (cytosol)
   Genes: WP_090398651.1

3. FASm260
   3 H+ + (S)-Methylmalonyl-CoA + 2 NADPH + Dimethyl lignoceric acid → CO2 + CoA + H2O + 2 NADP+ + Tri-methyl hexacosanoate  (cytosol)
   Genes: WP_090398651.1

4. FASm280
   3 H+ + (S)-Methylmalonyl-CoA + 2 NADPH + Tri-methyl hexacosanoate → CO2 + CoA + H2O + 2 NADP+ + Tetra-methyl octacosanoate  (cytosol)
   Genes: WP_090398651.1

5. PDIMAS
   2 H+ + 2 Tetra-methyl octacosanoate + Phthiocerol A → 2 H2O + Phthiocerol dimycocerosate A (Mtb)  (cytosol)

6. PREPTHS
   14 H+ + 2 Malonyl-CoA + 2 (S)-Methylmalonyl-CoA + 10 NADPH + Eicosanoyl-ACP (n-C20:0) → 2 CO2 + 4 CoA + 5 H2O + 10 NADP+ + Phthiocerol precursor bound ACP  (cytosol)

7. PREPHACPH
   H2O + Phthiocerol precursor bound ACP → Acyl carrier protein + H+ + Phthiocerol precursor  (cytosol)

8. PHTHDLS
   H+ + Phthiocerol precursor → CO2 + Phthiodolone  (cytosol)

9. PHTHS
   S-Adenosyl-L-methionine + NADPH + Phthiodolone → S-Adenosyl-L-homocysteine + NADP+ + Phthiocerol A  (cytosol)